Organism: Fusarium euwallaceae. Proteins placed by automatic annotation (unreviewed entries).

Sub-pathway: 2-oxobutanoate from L-threonine
Step 1 of 1: threonine ammonia-lyase (EC 4.3.1.19). Genes: BHE90_005811 (A0A430LVP7)
  L-threonine = 2-oxobutanoate + NH4(+) [RHEA:22108]

Sub-pathway: L-isoleucine from 2-oxobutanoate
Step 1 of 4: acetolactate synthase (EC 2.2.1.6). Genes: BHE90_013882 (A0A430L7I5), BHE90_005362 (A0A430LWN8)
  2 pyruvate + H(+) = (2S)-2-acetolactate + CO2 [RHEA:25249]
Step 2 of 4: ketol-acid reductoisomerase (NADP(+)) (EC 1.1.1.86); ketol-acid reductoisomerase [NAD(P)(+)] (EC 1.1.1.383). Genes: BHE90_016124 (A0A430L195)
  (2R)-2,3-dihydroxy-3-methylbutanoate + NADP(+) = (2S)-2-acetolactate + NADPH + H(+) [RHEA:22068]
  (2R,3R)-2,3-dihydroxy-3-methylpentanoate + NADP(+) = (S)-2-ethyl-2-hydroxy-3-oxobutanoate + NADPH + H(+) [RHEA:13493]
Step 3 of 4: dihydroxy-acid dehydratase (EC 4.2.1.9). Genes: BHE90_012213 (A0A430LCA7)
  (2R)-2,3-dihydroxy-3-methylbutanoate = 3-methyl-2-oxobutanoate + H2O [RHEA:24809]
  (2R,3R)-2,3-dihydroxy-3-methylpentanoate = (S)-3-methyl-2-oxopentanoate + H2O [RHEA:27694]
Step 3 of 4: dihydroxy-acid dehydratase (EC 4.2.1.9). Genes: BHE90_009679 (A0A430LJ99)
  (2R,3R)-2,3-dihydroxy-3-methylpentanoate = (S)-3-methyl-2-oxopentanoate + H2O [RHEA:27694]
  (2R)-2,3-dihydroxy-3-methylbutanoate = 3-methyl-2-oxobutanoate + H2O [RHEA:24809]

Not placed at a step:
Other members. Genes: BHE90_002075 (A0A430M633)

Pathway: L-isoleucine biosynthesis (amino-acid biosynthesis) in Fusarium euwallaceae.
